Organism: Corynebacterium lipophiloflavum DSM 44291. Proteins placed by automatic annotation (unreviewed entries).

Member: thymidylate synthase (EC 2.1.1.45). Genes: thyA (HMPREF0298_0611, C0XQ91)
  dUMP + (6R)-5,10-methylene-5,6,7,8-tetrahydrofolate = 7,8-dihydrofolate + dTMP [RHEA:12104]
Member: thymidylate synthase (FAD) (EC 2.1.1.148). Genes: thyX (HMPREF0298_1379, C0XSF9)
  dUMP + (6R)-5,10-methylene-5,6,7,8-tetrahydrofolate + NADPH + H(+) = dTMP + (6S)-5,6,7,8-tetrahydrofolate + NADP(+) [RHEA:29043]

Pathway: dTTP biosynthesis (pyrimidine metabolism) in Corynebacterium lipophiloflavum DSM 44291.
